MapMan bin: Cell wall organisation > pectin > homogalacturonan > biosynthesis > methyltransferase (QUA)
Species: Phyllostachys edulis
Database: MapMan bin assignment (PLAZA 5.0)
Identifier: 21.3.1.1.2
Parent bin: Cell wall organisation > pectin > homogalacturonan > biosynthesis

Genes assigned to this bin (2):
- PH02Gene00571
- PH02Gene01904
